MapMan bin: Chromatin organisation > post-translational histone modification > histone arginine methylation > TDRD3-TOP3B methyl-arginine reader complex
Species: Oryza sativa ssp. indica
Database: MapMan bin assignment (PLAZA 5.0)
Identifier: 12.3.4.3
Parent bin: Chromatin organisation > post-translational histone modification > histone arginine methylation
Child terms with annotated genes: Chromatin organisation > post-translational histone modification > histone arginine methylation > TDRD3-TOP3B methyl-arginine reader complex > topoisomerase component TOP3b (1)

Chromatin organisation > post-translational histone modification > histone arginine methylation > TDRD3-TOP3B methyl-arginine reader complex > topoisomerase component TOP3b (1):
OsR498G0917754700.01
